Organism: Candidatus Cryosericum terrychapinii. Proteins placed by automatic annotation (unreviewed entries).

Sub-pathway: IMP from hypoxanthine
Step 1 of 1: hypoxanthine phosphoribosyltransferase (EC 2.4.2.8). Genes: hpt (SMC7_00190, A0A398CXI1)
  IMP + diphosphate = hypoxanthine + 5-phospho-alpha-D-ribose 1-diphosphate [RHEA:17973]
  GMP + diphosphate = guanine + 5-phospho-alpha-D-ribose 1-diphosphate [RHEA:25424]

Pathway: IMP biosynthesis via salvage pathway (purine metabolism) in Candidatus Cryosericum terrychapinii.
